Organism: Marinomonas arctica. Proteins placed by automatic annotation (unreviewed entries).

Sub-pathway: GMP from XMP (L-Gln route)
Step 1 of 1: GMP synthase (glutamine-hydrolyzing) (EC 6.3.5.2). Genes: guaA (IBG28_19610, A0A7H1J5Q6)
  XMP + L-glutamine + ATP + H2O = GMP + L-glutamate + AMP + diphosphate + 2 H(+) [RHEA:11680]

Pathway: GMP biosynthesis (purine metabolism) in Marinomonas arctica.
